Growth and developmental processes

Organism: Glycine max
Source: Plant Reactome R-GMA-9030769; GO: developmental process (GO:0032502)

Inferred computationally, by protein orthology, from the curated rice pathway; names of forms and residue numbers follow that pathway's proteins.

Sub-pathways:
- Reproductive structure development
- Vegetative structure development

Participating genes (sub-pathways included) (380): AFB3A, AFB3B, AUX28, BEHL1, BES1-1, BES1-10, BES1-11, BES1-12, BES1-4, BES1-6, BES1-9, BIN2, BZL2, BZL3, COL13, COL15, COL2B, COL2a, COL9, GBSSIa, GF14A, GF14B, GLYMA_01G039300, GLYMA_01G114500, GLYMA_02G021800, GLYMA_02G053400, GLYMA_02G069400, GLYMA_02G162100, GLYMA_03G213400, GLYMA_04G039700, GLYMA_05G051200, GLYMA_05G143800, GLYMA_06G018000, GLYMA_06G162000, GLYMA_07G028000, GLYMA_07G058400, GLYMA_07G164600, GLYMA_07G206200, GLYMA_08G086100, GLYMA_08G103200, GLYMA_08G148300, GLYMA_08G200700, GLYMA_09G176300, GLYMA_10G120700, GLYMA_10G150000, GLYMA_11G120300, GLYMA_11G228300, GLYMA_13G117100, GLYMA_13G140600, GLYMA_13G177400, GLYMA_14G009300, GLYMA_14G040200, GLYMA_15G078800, GLYMA_15G105900, GLYMA_15G148000, GLYMA_16G133400, GLYMA_17G015500, GLYMA_18G038300, GLYMA_18G260100, GLYMA_19G128800, GLYMA_19G168500, GLYMA_20G208500, GLYMA_20G210400, GRF10, GRF11, GRF13, GRF18, GRF19, GRF2, GRF21, GRF22, LAX13, LAX14, LAX2, LBD19, LBD26, LBD7.2, LOC100037476, LOC100301883, LOC100301884, LOC100499668, LOC100499872, LOC100500591, LOC100527033, LOC100527448, LOC100527533, LOC100775192, LOC100775812, LOC100775877, LOC100776048, LOC100776213, LOC100776233, LOC100776505, LOC100777441, LOC100777890, LOC100777953, LOC100778004, LOC100778135, LOC100778321, LOC100778529, LOC100779400, LOC100779448, LOC100779575, LOC100779599, LOC100779909, LOC100779991, LOC100780157, LOC100780166, LOC100780405, LOC100780600, LOC100780646, LOC100780892, LOC100781129, LOC100781459, LOC100781660, LOC100781847, LOC100782285, LOC100782495, LOC100782635, LOC100782777, LOC100783014, LOC100783140, LOC100783950, LOC100783967, LOC100784312, LOC100784531, LOC100784575, LOC100784866, LOC100785464, LOC100785716, LOC100785968, LOC100786173, LOC100786203, LOC100786313, LOC100786389, LOC100786651, LOC100786908, LOC100786941, LOC100787351, LOC100787416, LOC100787590, LOC100787707, LOC100788040, LOC100788087, LOC100788171, LOC100788308, LOC100788319, LOC100788440, LOC100788485, LOC100789058, LOC100789143, LOC100789207, LOC100789906, LOC100789920, LOC100790187, LOC100790220, LOC100790282, LOC100790289, LOC100790406, LOC100790432, LOC100790801, LOC100790973, LOC100791442, LOC100791699, LOC100791701, LOC100791754, LOC100791772, LOC100792088, LOC100792499, LOC100792663, LOC100792998, LOC100793000, LOC100793224, LOC100793575, LOC100793576, LOC100793757, LOC100793822, LOC100793830, LOC100793933, LOC100793975, LOC100794029, LOC100794091, LOC100794266, LOC100794566, LOC100794638, LOC100794721, LOC100794865, LOC100795084, LOC100795156, LOC100795161, LOC100795203, LOC100795258, LOC100795691, LOC100795749, LOC100795759, LOC100796253, LOC100796447, LOC100796522, LOC100796687, LOC100796717, LOC100796888, LOC100796901, LOC100796970, LOC100797082, LOC100797721, LOC100797758, LOC100797872, LOC100797949, LOC100798219, LOC100798322, LOC100798408, LOC100798719, LOC100798736, LOC100798991, LOC100799047, LOC100799244, LOC100799449, LOC100799582, LOC100799748, LOC100799837, LOC100799915, LOC100800166, LOC100800646, LOC100800658, LOC100800771, LOC100800999, LOC100801108, LOC100801134, LOC100801175, LOC100801339, LOC100801593, LOC100801729, LOC100801832, LOC100801837, LOC100802159, LOC100802387, LOC100802451, LOC100802639, LOC100802672, LOC100802678, LOC100802730, LOC100802789, LOC100802884, LOC100803053, LOC100803321, LOC100803498, LOC100803655, LOC100803721, LOC100803754, LOC100803764, LOC100804205, LOC100804423, LOC100804593, LOC100804628, LOC100804702, LOC100804775, LOC100804782, LOC100805035, LOC100805038, LOC100805081, LOC100805281, LOC100805456, LOC100805538, LOC100805702, LOC100805739, LOC100806029, LOC100806203, LOC100806342, LOC100806699, LOC100806759, LOC100806771, LOC100806839, LOC100806848, LOC100806860, LOC100806949, LOC100807040, LOC100807112, LOC100807329, LOC100807354, LOC100807531, LOC100807545, LOC100807697, LOC100807807, LOC100807836, LOC100808016, LOC100808119, LOC100808198, LOC100808392, LOC100808421, LOC100808472, LOC100808791, LOC100809024, LOC100809465, LOC100809843, LOC100810011, LOC100810013, LOC100810059, LOC100810093, LOC100810237, LOC100810349, LOC100810397, LOC100810451, LOC100810558, LOC100810924, LOC100811035, LOC100811354, LOC100811438, LOC100812326, LOC100812353, LOC100812443, LOC100812567, LOC100812801, LOC100812917, LOC100812974, LOC100813003, LOC100813162, LOC100813489, LOC100813745, LOC100813899, LOC100814117, LOC100814339, LOC100814462, LOC100814548, LOC100814686, LOC100814712, LOC100814863, LOC100814910, LOC100815277, LOC100815450, LOC100815532, LOC100815591, LOC100815645, LOC100815724, LOC100815956, LOC100816054, LOC100816128, LOC100816228, LOC100816714, LOC100816782, LOC100816928, LOC100816963, LOC100817330, LOC100817372, LOC100817424, LOC100817449, LOC100817597, LOC100817706, LOC100818234, LOC100818376, LOC100818488, LOC100818512, LOC100818609, LOC100819023, LOC100819331, LOC100820322, LOC100820506, LOC102662702, LOC106794811, LOC732659, MAPK2, MKK4, PHYB, PIF4A, PIF4B, PIN1A, PIN1B, PIN3A, PIN3B, PIN3D, SGF14J, SGF14M, SLR1, SNRK1, SNRK1.1, SPL9C, SPL9D, TIR1A, TIR1B, TIR1C, TIR1D